Haecon_GEMv0.2 (haecon-GEM): Pool reactions (part 2 of 2)
Organism: Haemonchus contortus
46 reactions and 2 genes.

32. MAR00558
   0.0005 1-acylglycerol-3P-10,13,16,19-doco + 0.0005 1-acylglycerol-3P-10,13,16-docosa + 0.0005 1-acylglycerol-3P-10-heptade + 0.0005 1-acylglycerol-3P-11,14,17-eico + 0.0005 1-acylglycerol-3P-11,14-eicosa + 0.0005 1-acylglycerol-3P-11-docose + 0.0005 1-acylglycerol-3P-11-eico + 0.0005 1-acylglycerol-3P-12,15,18,21-tetra + 0.0005 1-acylglycerol-3P-13,16,19-doco + 0.0005 1-acylglycerol-3P-13,16-docosa + 0.0005 1-acylglycerol-3P-13-docose + 0.0005 1-acylglycerol-3P-13-eicose + 0.0005 1-acylglycerol-3P-13-octade + 0.0005 1-acylglycerol-3P-15-tetra + 0.0931 1-acylglycerol-3P-4,7,10,13,16,19-doco + 0.0055 1-acylglycerol-3P-4,7,10,13,16-docosa + 0.0286 1-acylglycerol-3P-5,8,11,14,17-eico + 0.0005 1-acylglycerol-3P-5,8,11-eico + 0.0005 1-acylglycerol-3P-5-tetrade + 0.0005 1-acylglycerol-3P-6,9,12,15,18,21-tetra + 0.0005 1-acylglycerol-3P-6,9,12,15,18-tetraco + 0.0025 1-acylglycerol-3P-6,9,12,15-octa + 0.0005 1-acylglycerol-3P-6,9-octa + 0.0329 1-acylglycerol-3P-7,10,13,16,19-docosa + 0.0043 1-acylglycerol-3P-7,10,13,16-docosa + 0.0058 1-acylglycerol-3P-7-hexade + 0.0005 1-acylglycerol-3P-7-octade + 0.0005 1-acylglycerol-3P-7-tetrade + 0.0174 1-acylglycerol-3P-8,11,14,17-eico + 0.0005 1-acylglycerol-3P-8,11-eico + 0.0005 1-acylglycerol-3P-9,12,15,18,21-tetra + 0.0005 1-acylglycerol-3P-9,12,15,18-tetraco + 0.0005 1-acylglycerol-3P-9-eicose + 0.0005 1-acylglycerol-3P-9-heptade + 0.0005 1-acylglycerol-3P-9-octade + 0.0005 1-acylglycerol-3P-9-tetrade + 0.2005 1-acylglycerol-3P-arach + 0.0131 1-acylglycerol-3P-cis-vac + 0.0089 1-acylglycerol-3P-dihomo-gamma + 0.0005 1-acylglycerol-3P-docosa + 0.0005 1-acylglycerol-3P-eico + 0.0011 1-acylglycerol-3P-gamma-lin + 0.0005 1-acylglycerol-3P-heneico + 0.0005 1-acylglycerol-3P-heptade + 0.0005 1-acylglycerol-3P-hexacosa + 0.0005 1-acylglycerol-3P-hexecose + 0.0005 1-acylglycerol-3P-laur + 0.0177 1-acylglycerol-3P-lin + 0.0035 1-acylglycerol-3P-linolen + 0.0055 1-acylglycerol-3P-myrist + 0.0005 1-acylglycerol-3P-nanode + 0.0323 1-acylglycerol-3P-ol + 0.0337 1-acylglycerol-3P-palm + 0.0005 1-acylglycerol-3P-palmn + 0.0005 1-acylglycerol-3P-pentade + 0.4731 1-acylglycerol-3P-stea + 0.0005 1-acylglycerol-3P-tetraco + 0.0005 1-acylglycerol-3P-trico + 0.0005 1-acylglycerol-3P-tridec → 1-acylglycerol-3P-LD-PS pool (liver tissue)  (cytosol)
   Evidence: PMID 16137926

33. MAR00559
   0.0005 1-acylglycerol-3P-10,13,16,19-doco + 0.0005 1-acylglycerol-3P-10,13,16-docosa + 0.0005 1-acylglycerol-3P-10-heptade + 0.0005 1-acylglycerol-3P-11,14,17-eico + 0.0005 1-acylglycerol-3P-11,14-eicosa + 0.0005 1-acylglycerol-3P-11-docose + 0.0005 1-acylglycerol-3P-11-eico + 0.0005 1-acylglycerol-3P-12,15,18,21-tetra + 0.0005 1-acylglycerol-3P-13,16,19-doco + 0.0005 1-acylglycerol-3P-13,16-docosa + 0.0005 1-acylglycerol-3P-13-docose + 0.0005 1-acylglycerol-3P-13-eicose + 0.0005 1-acylglycerol-3P-13-octade + 0.0005 1-acylglycerol-3P-15-tetra + 0.0269 1-acylglycerol-3P-4,7,10,13,16,19-doco + 0.0124 1-acylglycerol-3P-4,7,10,13,16-docosa + 0.0043 1-acylglycerol-3P-5,8,11,14,17-eico + 0.0005 1-acylglycerol-3P-5,8,11-eico + 0.0005 1-acylglycerol-3P-5-tetrade + 0.0005 1-acylglycerol-3P-6,9,12,15,18,21-tetra + 0.0005 1-acylglycerol-3P-6,9,12,15,18-tetraco + 0.0027 1-acylglycerol-3P-6,9,12,15-octa + 0.0005 1-acylglycerol-3P-6,9-octa + 0.0101 1-acylglycerol-3P-7,10,13,16,19-docosa + 0.0031 1-acylglycerol-3P-7,10,13,16-docosa + 0.0053 1-acylglycerol-3P-7-hexade + 0.0005 1-acylglycerol-3P-7-octade + 0.0005 1-acylglycerol-3P-7-tetrade + 0.0179 1-acylglycerol-3P-8,11,14,17-eico + 0.0005 1-acylglycerol-3P-8,11-eico + 0.0005 1-acylglycerol-3P-9,12,15,18,21-tetra + 0.0005 1-acylglycerol-3P-9,12,15,18-tetraco + 0.0005 1-acylglycerol-3P-9-eicose + 0.0005 1-acylglycerol-3P-9-heptade + 0.0005 1-acylglycerol-3P-9-octade + 0.0005 1-acylglycerol-3P-9-tetrade + 0.2118 1-acylglycerol-3P-arach + 0.0266 1-acylglycerol-3P-cis-vac + 0.0228 1-acylglycerol-3P-dihomo-gamma + 0.0005 1-acylglycerol-3P-docosa + 0.0005 1-acylglycerol-3P-eico + 0.0012 1-acylglycerol-3P-gamma-lin + 0.0005 1-acylglycerol-3P-heneico + 0.0005 1-acylglycerol-3P-heptade + 0.0005 1-acylglycerol-3P-hexacosa + 0.0005 1-acylglycerol-3P-hexecose + 0.0005 1-acylglycerol-3P-laur + 0.0678 1-acylglycerol-3P-lin + 0.0019 1-acylglycerol-3P-linolen + 0.0056 1-acylglycerol-3P-myrist + 0.0005 1-acylglycerol-3P-nanode + 0.136 1-acylglycerol-3P-ol + 0.0678 1-acylglycerol-3P-palm + 0.0005 1-acylglycerol-3P-palmn + 0.0005 1-acylglycerol-3P-pentade + 0.3553 1-acylglycerol-3P-stea + 0.0005 1-acylglycerol-3P-tetraco + 0.0005 1-acylglycerol-3P-trico + 0.0005 1-acylglycerol-3P-tridec → 1-acylglycerol-3P-LD-PI pool (liver tissue)  (cytosol)
   Evidence: PMID 16137927

34. MAR00560
   0.002 1-acylglycerol-3P-10,13,16,19-doco + 0.002 1-acylglycerol-3P-10,13,16-docosa + 0.002 1-acylglycerol-3P-10-heptade + 0.002 1-acylglycerol-3P-11,14,17-eico + 0.002 1-acylglycerol-3P-11,14-eicosa + 0.002 1-acylglycerol-3P-11-docose + 0.002 1-acylglycerol-3P-11-eico + 0.002 1-acylglycerol-3P-12,15,18,21-tetra + 0.002 1-acylglycerol-3P-13,16,19-doco + 0.002 1-acylglycerol-3P-13,16-docosa + 0.002 1-acylglycerol-3P-13-docose + 0.002 1-acylglycerol-3P-13-eicose + 0.002 1-acylglycerol-3P-13-octade + 0.002 1-acylglycerol-3P-15-tetra + 0.003 1-acylglycerol-3P-4,7,10,13,16,19-doco + 0.002 1-acylglycerol-3P-4,7,10,13,16-docosa + 0.0068 1-acylglycerol-3P-5,8,11,14,17-eico + 0.002 1-acylglycerol-3P-5,8,11-eico + 0.002 1-acylglycerol-3P-5-tetrade + 0.002 1-acylglycerol-3P-6,9,12,15,18,21-tetra + 0.002 1-acylglycerol-3P-6,9,12,15,18-tetraco + 0.002 1-acylglycerol-3P-6,9,12,15-octa + 0.002 1-acylglycerol-3P-6,9-octa + 0.002 1-acylglycerol-3P-7,10,13,16,19-docosa + 0.002 1-acylglycerol-3P-7,10,13,16-docosa + 0.0358 1-acylglycerol-3P-7-hexade + 0.002 1-acylglycerol-3P-7-octade + 0.002 1-acylglycerol-3P-7-tetrade + 0.002 1-acylglycerol-3P-8,11,14,17-eico + 0.002 1-acylglycerol-3P-8,11-eico + 0.002 1-acylglycerol-3P-9,12,15,18,21-tetra + 0.002 1-acylglycerol-3P-9,12,15,18-tetraco + 0.002 1-acylglycerol-3P-9-eicose + 0.002 1-acylglycerol-3P-9-heptade + 0.002 1-acylglycerol-3P-9-octade + 0.002 1-acylglycerol-3P-9-tetrade + 0.0136 1-acylglycerol-3P-arach + 0.0453 1-acylglycerol-3P-cis-vac + 0.002 1-acylglycerol-3P-dihomo-gamma + 0.002 1-acylglycerol-3P-docosa + 0.002 1-acylglycerol-3P-eico + 0.002 1-acylglycerol-3P-gamma-lin + 0.002 1-acylglycerol-3P-heneico + 0.002 1-acylglycerol-3P-heptade + 0.002 1-acylglycerol-3P-hexacosa + 0.002 1-acylglycerol-3P-hexecose + 0.002 1-acylglycerol-3P-laur + 0.025 1-acylglycerol-3P-lin + 0.0075 1-acylglycerol-3P-linolen + 0.011 1-acylglycerol-3P-myrist + 0.002 1-acylglycerol-3P-nanode + 0.061 1-acylglycerol-3P-ol + 0.557 1-acylglycerol-3P-palm + 0.002 1-acylglycerol-3P-palmn + 0.002 1-acylglycerol-3P-pentade + 0.138 1-acylglycerol-3P-stea + 0.002 1-acylglycerol-3P-tetraco + 0.002 1-acylglycerol-3P-trico + 0.002 1-acylglycerol-3P-tridec → 1-acylglycerol-3P-LD-SM pool (liver tissue)  (cytosol)
   Evidence: PMID 16137928

35. MAR00561
   0.0001 1-acylglycerol-3P-10,13,16,19-doco + 0.0001 1-acylglycerol-3P-10,13,16-docosa + 0.0001 1-acylglycerol-3P-10-heptade + 0.0001 1-acylglycerol-3P-11,14,17-eico + 0.0001 1-acylglycerol-3P-11,14-eicosa + 0.0001 1-acylglycerol-3P-11-docose + 0.0001 1-acylglycerol-3P-11-eico + 0.0001 1-acylglycerol-3P-12,15,18,21-tetra + 0.0001 1-acylglycerol-3P-13,16,19-doco + 0.0001 1-acylglycerol-3P-13,16-docosa + 0.0001 1-acylglycerol-3P-13-docose + 0.0001 1-acylglycerol-3P-13-eicose + 0.0001 1-acylglycerol-3P-13-octade + 0.0001 1-acylglycerol-3P-15-tetra + 0.0081 1-acylglycerol-3P-4,7,10,13,16,19-doco + 0.0016 1-acylglycerol-3P-4,7,10,13,16-docosa + 0.0003 1-acylglycerol-3P-5,8,11,14,17-eico + 0.0001 1-acylglycerol-3P-5,8,11-eico + 0.0001 1-acylglycerol-3P-5-tetrade + 0.0001 1-acylglycerol-3P-6,9,12,15,18,21-tetra + 0.0001 1-acylglycerol-3P-6,9,12,15,18-tetraco + 0.0025 1-acylglycerol-3P-6,9,12,15-octa + 0.0001 1-acylglycerol-3P-6,9-octa + 0.0018 1-acylglycerol-3P-7,10,13,16,19-docosa + 0.0032 1-acylglycerol-3P-7,10,13,16-docosa + 0.0229 1-acylglycerol-3P-7-hexade + 0.0001 1-acylglycerol-3P-7-octade + 0.0001 1-acylglycerol-3P-7-tetrade + 0.0001 1-acylglycerol-3P-8,11,14,17-eico + 0.0001 1-acylglycerol-3P-8,11-eico + 0.0001 1-acylglycerol-3P-9,12,15,18,21-tetra + 0.0001 1-acylglycerol-3P-9,12,15,18-tetraco + 0.0001 1-acylglycerol-3P-9-eicose + 0.0001 1-acylglycerol-3P-9-heptade + 0.0001 1-acylglycerol-3P-9-octade + 0.0001 1-acylglycerol-3P-9-tetrade + 0.0521 1-acylglycerol-3P-arach + 0.0217 1-acylglycerol-3P-cis-vac + 0.0023 1-acylglycerol-3P-dihomo-gamma + 0.0001 1-acylglycerol-3P-docosa + 0.0001 1-acylglycerol-3P-eico + 0.003 1-acylglycerol-3P-gamma-lin + 0.0001 1-acylglycerol-3P-heneico + 0.0001 1-acylglycerol-3P-heptade + 0.0001 1-acylglycerol-3P-hexacosa + 0.0001 1-acylglycerol-3P-hexecose + 0.0001 1-acylglycerol-3P-laur + 0.281 1-acylglycerol-3P-lin + 0.0119 1-acylglycerol-3P-linolen + 0.0024 1-acylglycerol-3P-myrist + 0.0001 1-acylglycerol-3P-nanode + 0.4226 1-acylglycerol-3P-ol + 0.12 1-acylglycerol-3P-palm + 0.0001 1-acylglycerol-3P-palmn + 0.0001 1-acylglycerol-3P-pentade + 0.0384 1-acylglycerol-3P-stea + 0.0001 1-acylglycerol-3P-tetraco + 0.0001 1-acylglycerol-3P-trico + 0.0001 1-acylglycerol-3P-tridec → 1-acylglycerol-3P-bile-PC pool  (cytosol)
   Evidence: PMID 3111757

36. acyl-CoA pool formation and breakdown
   acyl-CoA pool ⇌ 0.0004 (10Z)-heptadecenoyl-CoA + 0.0004 (11Z)-docosenoyl-CoA + 0.0004 (11Z)-eicosenoyl-CoA + 0.0004 (11Z,14Z)-eicosadienoyl-CoA + 0.0004 (11Z,14Z,17Z)-eicosatrienoyl-CoA + 0.0004 (13Z)-docosenoyl-CoA + 0.0004 (13Z)-eicosenoyl-CoA + 0.0004 (13Z)-octadecenoyl-CoA + 0.0004 (13Z,16Z)-docosadienoyl-CoA + 0.0004 (15Z)-tetracosenoyl-CoA + 0.0038 (4Z,7Z,10Z,13Z,16Z)-docosapentaenoyl-CoA + 0.0278 (4Z,7Z,10Z,13Z,16Z,19Z)-docosahexaenoyl-CoA + 0.0004 (5Z,8Z,11Z)-eicosatrienoyl-CoA + 0.0116 (5Z,8Z,11Z,14Z,17Z)-eicosapentaenoyl-CoA + 0.0004 (6Z,9Z)-octadecadienoyl-CoA + 0.0025 (6Z,9Z,12Z,15Z)-octadecatetraenoyl-CoA + 0.0004 (6Z,9Z,12Z,15Z,18Z)-tetracosapentaenoyl-CoA + 0.0004 (6Z,9Z,12Z,15Z,18Z,21Z)-tetracosahexaenoyl-CoA + 0.0004 (7Z)-octadecenoyl-CoA + 0.0004 (7Z)-tetradecenoyl-CoA + 0.0014 (7Z,10Z,13Z,16Z)-docosatetraenoyl-CoA + 0.0059 (7Z,10Z,13Z,16Z,19Z)-docosapentaenoyl-CoA + 0.0004 (8Z,11Z)-eicosadienoyl-CoA + 0.0115 (8Z,11Z,14Z,17Z)-eicosatetraenoyl-CoA + 0.0004 (9E)-octadecenoyl-CoA + 0.0004 (9E)-tetradecenoyl-CoA + 0.0004 (9Z,12Z,15Z,18Z)-tetracosatetraenoyl-CoA + 0.0004 (9Z,12Z,15Z,18Z,21Z)-tetracosapentaenoyl-CoA + 0.0004 10,13,16,19-docosatetraenoyl-CoA + 0.0004 10,13,16-docosatrienoyl-CoA + 0.0004 12,15,18,21-tetracosatetraenoyl-CoA + 0.0004 13,16,19-docosatrienoyl-CoA + 0.0004 5-tetradecenoyl-CoA + 0.0004 7-hexadecenoyl-CoA + 0.0004 9-eicosenoyl-CoA + 0.0004 9-heptadecenoyl-CoA + 0.1083 arachidonyl-CoA + 0.025 cis-vaccenoyl-CoA + 0.0215 dihomo-gamma-linolenoyl-CoA + 0.0004 docosanoyl-CoA + 0.0004 eicosanoyl-CoA + 0.0029 gamma-linolenoyl-CoA + 0.0004 heneicosanoyl-CoA + 0.0004 heptadecanoyl-CoA + 0.0004 hexacosanoyl-CoA + 0.0004 hexacosenoyl-CoA + 0.0004 lauroyl-CoA + 0.0084 linolenoyl-CoA + 0.1915 linoleoyl-CoA + 0.0133 myristoyl-CoA + 0.0004 nonadecanoyl-CoA + 0.1545 oleoyl-CoA + 0.0219 palmitoleoyl-CoA + 0.222 palmitoyl-CoA + 0.0004 pentadecanoyl-CoA + 0.1498 stearoyl-CoA + 0.0004 tetracosanoyl-CoA + 0.0004 tricosanoyl-CoA + 0.0004 tridecanoyl-CoA  (cytosol)

37. MAR00545
   0.0001 (10Z)-heptadecenoyl-CoA + 0.0001 (11Z)-docosenoyl-CoA + 0.0001 (11Z)-eicosenoyl-CoA + 0.0001 (11Z,14Z)-eicosadienoyl-CoA + 0.0001 (11Z,14Z,17Z)-eicosatrienoyl-CoA + 0.0001 (13Z)-docosenoyl-CoA + 0.0001 (13Z)-eicosenoyl-CoA + 0.0001 (13Z)-octadecenoyl-CoA + 0.0001 (13Z,16Z)-docosadienoyl-CoA + 0.0001 (15Z)-tetracosenoyl-CoA + 0.0008 (4Z,7Z,10Z,13Z,16Z)-docosapentaenoyl-CoA + 0.0268 (4Z,7Z,10Z,13Z,16Z,19Z)-docosahexaenoyl-CoA + 0.0001 (5Z,8Z,11Z)-eicosatrienoyl-CoA + 0.0068 (5Z,8Z,11Z,14Z,17Z)-eicosapentaenoyl-CoA + 0.0001 (6Z,9Z)-octadecadienoyl-CoA + 0.0024 (6Z,9Z,12Z,15Z)-octadecatetraenoyl-CoA + 0.0001 (6Z,9Z,12Z,15Z,18Z)-tetracosapentaenoyl-CoA + 0.0001 (6Z,9Z,12Z,15Z,18Z,21Z)-tetracosahexaenoyl-CoA + 0.0001 (7Z)-octadecenoyl-CoA + 0.0001 (7Z)-tetradecenoyl-CoA + 0.0008 (7Z,10Z,13Z,16Z)-docosatetraenoyl-CoA + 0.0053 (7Z,10Z,13Z,16Z,19Z)-docosapentaenoyl-CoA + 0.0001 (8Z,11Z)-eicosadienoyl-CoA + 0.0001 (8Z,11Z,14Z,17Z)-eicosatetraenoyl-CoA + 0.0001 (9E)-octadecenoyl-CoA + 0.0001 (9E)-tetradecenoyl-CoA + 0.0001 (9Z,12Z,15Z,18Z)-tetracosatetraenoyl-CoA + 0.0001 (9Z,12Z,15Z,18Z,21Z)-tetracosapentaenoyl-CoA + 0.0001 10,13,16,19-docosatetraenoyl-CoA + 0.0001 10,13,16-docosatrienoyl-CoA + 0.0001 12,15,18,21-tetracosatetraenoyl-CoA + 0.0001 13,16,19-docosatrienoyl-CoA + 0.0001 5-tetradecenoyl-CoA + 0.0288 7-hexadecenoyl-CoA + 0.0001 9-eicosenoyl-CoA + 0.0001 9-heptadecenoyl-CoA + 0.0544 arachidonyl-CoA + 0.0241 cis-vaccenoyl-CoA + 0.0091 dihomo-gamma-linolenoyl-CoA + 0.0001 docosanoyl-CoA + 0.0001 eicosanoyl-CoA + 0.0048 gamma-linolenoyl-CoA + 0.0001 heneicosanoyl-CoA + 0.0001 heptadecanoyl-CoA + 0.0001 hexacosanoyl-CoA + 0.0001 hexacosenoyl-CoA + 0.0001 lauroyl-CoA + 0.0031 linolenoyl-CoA + 0.16 linoleoyl-CoA + 0.0174 myristoyl-CoA + 0.0001 nonadecanoyl-CoA + 0.2632 oleoyl-CoA + 0.0001 palmitoleoyl-CoA + 0.27 palmitoyl-CoA + 0.0001 pentadecanoyl-CoA + 0.118 stearoyl-CoA + 0.0001 tetracosanoyl-CoA + 0.0001 tricosanoyl-CoA + 0.0001 tridecanoyl-CoA → acyl-CoA-CL pool (liver tissue)  (cytosol)
   Evidence: PMID 1550861

38. MAR00546
   0.0001 (10Z)-heptadecenoyl-CoA + 0.0001 (11Z)-docosenoyl-CoA + 0.0001 (11Z)-eicosenoyl-CoA + 0.0001 (11Z,14Z)-eicosadienoyl-CoA + 0.0001 (11Z,14Z,17Z)-eicosatrienoyl-CoA + 0.0001 (13Z)-docosenoyl-CoA + 0.0001 (13Z)-eicosenoyl-CoA + 0.0001 (13Z)-octadecenoyl-CoA + 0.0001 (13Z,16Z)-docosadienoyl-CoA + 0.0001 (15Z)-tetracosenoyl-CoA + 0.0016 (4Z,7Z,10Z,13Z,16Z)-docosapentaenoyl-CoA + 0.0081 (4Z,7Z,10Z,13Z,16Z,19Z)-docosahexaenoyl-CoA + 0.0001 (5Z,8Z,11Z)-eicosatrienoyl-CoA + 0.0003 (5Z,8Z,11Z,14Z,17Z)-eicosapentaenoyl-CoA + 0.0001 (6Z,9Z)-octadecadienoyl-CoA + 0.0025 (6Z,9Z,12Z,15Z)-octadecatetraenoyl-CoA + 0.0001 (6Z,9Z,12Z,15Z,18Z)-tetracosapentaenoyl-CoA + 0.0001 (6Z,9Z,12Z,15Z,18Z,21Z)-tetracosahexaenoyl-CoA + 0.0001 (7Z)-octadecenoyl-CoA + 0.0001 (7Z)-tetradecenoyl-CoA + 0.0032 (7Z,10Z,13Z,16Z)-docosatetraenoyl-CoA + 0.0018 (7Z,10Z,13Z,16Z,19Z)-docosapentaenoyl-CoA + 0.0001 (8Z,11Z)-eicosadienoyl-CoA + 0.0001 (8Z,11Z,14Z,17Z)-eicosatetraenoyl-CoA + 0.0001 (9E)-octadecenoyl-CoA + 0.0001 (9E)-tetradecenoyl-CoA + 0.0001 (9Z,12Z,15Z,18Z)-tetracosatetraenoyl-CoA + 0.0001 (9Z,12Z,15Z,18Z,21Z)-tetracosapentaenoyl-CoA + 0.0001 10,13,16,19-docosatetraenoyl-CoA + 0.0001 10,13,16-docosatrienoyl-CoA + 0.0001 12,15,18,21-tetracosatetraenoyl-CoA + 0.0001 13,16,19-docosatrienoyl-CoA + 0.0001 5-tetradecenoyl-CoA + 0.0229 7-hexadecenoyl-CoA + 0.0001 9-eicosenoyl-CoA + 0.0001 9-heptadecenoyl-CoA + 0.0521 arachidonyl-CoA + 0.0217 cis-vaccenoyl-CoA + 0.0023 dihomo-gamma-linolenoyl-CoA + 0.0001 docosanoyl-CoA + 0.0001 eicosanoyl-CoA + 0.003 gamma-linolenoyl-CoA + 0.0001 heneicosanoyl-CoA + 0.0001 heptadecanoyl-CoA + 0.0001 hexacosanoyl-CoA + 0.0001 hexacosenoyl-CoA + 0.0001 lauroyl-CoA + 0.0119 linolenoyl-CoA + 0.281 linoleoyl-CoA + 0.0024 myristoyl-CoA + 0.0001 nonadecanoyl-CoA + 0.4226 oleoyl-CoA + 0.0001 palmitoleoyl-CoA + 0.12 palmitoyl-CoA + 0.0001 pentadecanoyl-CoA + 0.0384 stearoyl-CoA + 0.0001 tetracosanoyl-CoA + 0.0001 tricosanoyl-CoA + 0.0001 tridecanoyl-CoA → acyl-CoA-LD-TG2 pool (liver tissue)  (cytosol)
   Evidence: PMID 16137923

39. MAR00547
   0.0001 (10Z)-heptadecenoyl-CoA + 0.0001 (11Z)-docosenoyl-CoA + 0.0001 (11Z)-eicosenoyl-CoA + 0.0001 (11Z,14Z)-eicosadienoyl-CoA + 0.0001 (11Z,14Z,17Z)-eicosatrienoyl-CoA + 0.0001 (13Z)-docosenoyl-CoA + 0.0001 (13Z)-eicosenoyl-CoA + 0.0001 (13Z)-octadecenoyl-CoA + 0.0001 (13Z,16Z)-docosadienoyl-CoA + 0.0001 (15Z)-tetracosenoyl-CoA + 0.0011 (4Z,7Z,10Z,13Z,16Z)-docosapentaenoyl-CoA + 0.0221 (4Z,7Z,10Z,13Z,16Z,19Z)-docosahexaenoyl-CoA + 0.0001 (5Z,8Z,11Z)-eicosatrienoyl-CoA + 0.0035 (5Z,8Z,11Z,14Z,17Z)-eicosapentaenoyl-CoA + 0.0001 (6Z,9Z)-octadecadienoyl-CoA + 0.0026 (6Z,9Z,12Z,15Z)-octadecatetraenoyl-CoA + 0.0001 (6Z,9Z,12Z,15Z,18Z)-tetracosapentaenoyl-CoA + 0.0001 (6Z,9Z,12Z,15Z,18Z,21Z)-tetracosahexaenoyl-CoA + 0.0001 (7Z)-octadecenoyl-CoA + 0.0001 (7Z)-tetradecenoyl-CoA + 0.0022 (7Z,10Z,13Z,16Z)-docosatetraenoyl-CoA + 0.0038 (7Z,10Z,13Z,16Z,19Z)-docosapentaenoyl-CoA + 0.0001 (8Z,11Z)-eicosadienoyl-CoA + 0.0001 (8Z,11Z,14Z,17Z)-eicosatetraenoyl-CoA + 0.0001 (9E)-octadecenoyl-CoA + 0.0001 (9E)-tetradecenoyl-CoA + 0.0001 (9Z,12Z,15Z,18Z)-tetracosatetraenoyl-CoA + 0.0001 (9Z,12Z,15Z,18Z,21Z)-tetracosapentaenoyl-CoA + 0.0001 10,13,16,19-docosatetraenoyl-CoA + 0.0001 10,13,16-docosatrienoyl-CoA + 0.0001 12,15,18,21-tetracosatetraenoyl-CoA + 0.0001 13,16,19-docosatrienoyl-CoA + 0.0001 5-tetradecenoyl-CoA + 0.014 7-hexadecenoyl-CoA + 0.0001 9-eicosenoyl-CoA + 0.0001 9-heptadecenoyl-CoA + 0.0264 arachidonyl-CoA + 0.0194 cis-vaccenoyl-CoA + 0.0141 dihomo-gamma-linolenoyl-CoA + 0.0001 docosanoyl-CoA + 0.0001 eicosanoyl-CoA + 0.0081 gamma-linolenoyl-CoA + 0.0001 heneicosanoyl-CoA + 0.0001 heptadecanoyl-CoA + 0.0001 hexacosanoyl-CoA + 0.0001 hexacosenoyl-CoA + 0.0001 lauroyl-CoA + 0.0023 linolenoyl-CoA + 0.278 linoleoyl-CoA + 0.003 myristoyl-CoA + 0.0001 nonadecanoyl-CoA + 0.4519 oleoyl-CoA + 0.0001 palmitoleoyl-CoA + 0.0849 palmitoyl-CoA + 0.0001 pentadecanoyl-CoA + 0.0584 stearoyl-CoA + 0.0001 tetracosanoyl-CoA + 0.0001 tricosanoyl-CoA + 0.0001 tridecanoyl-CoA → acyl-CoA-LD-TG3 pool (liver tissue)  (cytosol)
   Evidence: PMID 16137924

40. MAR00548
   0.0005 (10Z)-heptadecenoyl-CoA + 0.0005 (11Z)-docosenoyl-CoA + 0.0005 (11Z)-eicosenoyl-CoA + 0.0005 (11Z,14Z)-eicosadienoyl-CoA + 0.0005 (11Z,14Z,17Z)-eicosatrienoyl-CoA + 0.0005 (13Z)-docosenoyl-CoA + 0.0005 (13Z)-eicosenoyl-CoA + 0.0005 (13Z)-octadecenoyl-CoA + 0.0005 (13Z,16Z)-docosadienoyl-CoA + 0.0005 (15Z)-tetracosenoyl-CoA + 0.0039 (4Z,7Z,10Z,13Z,16Z)-docosapentaenoyl-CoA + 0.0252 (4Z,7Z,10Z,13Z,16Z,19Z)-docosahexaenoyl-CoA + 0.0005 (5Z,8Z,11Z)-eicosatrienoyl-CoA + 0.0109 (5Z,8Z,11Z,14Z,17Z)-eicosapentaenoyl-CoA + 0.0005 (6Z,9Z)-octadecadienoyl-CoA + 0.0026 (6Z,9Z,12Z,15Z)-octadecatetraenoyl-CoA + 0.0005 (6Z,9Z,12Z,15Z,18Z)-tetracosapentaenoyl-CoA + 0.0005 (6Z,9Z,12Z,15Z,18Z,21Z)-tetracosahexaenoyl-CoA + 0.0005 (7Z)-octadecenoyl-CoA + 0.0005 (7Z)-tetradecenoyl-CoA + 0.0011 (7Z,10Z,13Z,16Z)-docosatetraenoyl-CoA + 0.0056 (7Z,10Z,13Z,16Z,19Z)-docosapentaenoyl-CoA + 0.0005 (8Z,11Z)-eicosadienoyl-CoA + 0.0178 (8Z,11Z,14Z,17Z)-eicosatetraenoyl-CoA + 0.0005 (9E)-octadecenoyl-CoA + 0.0005 (9E)-tetradecenoyl-CoA + 0.0005 (9Z,12Z,15Z,18Z)-tetracosatetraenoyl-CoA + 0.0005 (9Z,12Z,15Z,18Z,21Z)-tetracosapentaenoyl-CoA + 0.0005 10,13,16,19-docosatetraenoyl-CoA + 0.0005 10,13,16-docosatrienoyl-CoA + 0.0005 12,15,18,21-tetracosatetraenoyl-CoA + 0.0005 13,16,19-docosatrienoyl-CoA + 0.0005 5-tetradecenoyl-CoA + 0.0105 7-hexadecenoyl-CoA + 0.0005 9-eicosenoyl-CoA + 0.0005 9-heptadecenoyl-CoA + 0.0709 arachidonyl-CoA + 0.0271 cis-vaccenoyl-CoA + 0.0228 dihomo-gamma-linolenoyl-CoA + 0.0005 docosanoyl-CoA + 0.0005 eicosanoyl-CoA + 0.0036 gamma-linolenoyl-CoA + 0.0005 heneicosanoyl-CoA + 0.0005 heptadecanoyl-CoA + 0.0005 hexacosanoyl-CoA + 0.0005 hexacosenoyl-CoA + 0.0005 lauroyl-CoA + 0.0047 linolenoyl-CoA + 0.2479 linoleoyl-CoA + 0.0054 myristoyl-CoA + 0.0005 nonadecanoyl-CoA + 0.1143 oleoyl-CoA + 0.0005 palmitoleoyl-CoA + 0.2781 palmitoyl-CoA + 0.0005 pentadecanoyl-CoA + 0.1271 stearoyl-CoA + 0.0005 tetracosanoyl-CoA + 0.0005 tricosanoyl-CoA + 0.0005 tridecanoyl-CoA → acyl-CoA-LD-PC pool (liver tissue)  (cytosol)
   Evidence: PMID 16137925

41. MAR00549
   0.0005 (10Z)-heptadecenoyl-CoA + 0.0005 (11Z)-docosenoyl-CoA + 0.0005 (11Z)-eicosenoyl-CoA + 0.0005 (11Z,14Z)-eicosadienoyl-CoA + 0.0005 (11Z,14Z,17Z)-eicosatrienoyl-CoA + 0.0005 (13Z)-docosenoyl-CoA + 0.0005 (13Z)-eicosenoyl-CoA + 0.0005 (13Z)-octadecenoyl-CoA + 0.0005 (13Z,16Z)-docosadienoyl-CoA + 0.0005 (15Z)-tetracosenoyl-CoA + 0.0052 (4Z,7Z,10Z,13Z,16Z)-docosapentaenoyl-CoA + 0.0459 (4Z,7Z,10Z,13Z,16Z,19Z)-docosahexaenoyl-CoA + 0.0005 (5Z,8Z,11Z)-eicosatrienoyl-CoA + 0.0221 (5Z,8Z,11Z,14Z,17Z)-eicosapentaenoyl-CoA + 0.0005 (6Z,9Z)-octadecadienoyl-CoA + 0.0025 (6Z,9Z,12Z,15Z)-octadecatetraenoyl-CoA + 0.0005 (6Z,9Z,12Z,15Z,18Z)-tetracosapentaenoyl-CoA + 0.0005 (6Z,9Z,12Z,15Z,18Z,21Z)-tetracosahexaenoyl-CoA + 0.0005 (7Z)-octadecenoyl-CoA + 0.0005 (7Z)-tetradecenoyl-CoA + 0.0007 (7Z,10Z,13Z,16Z)-docosatetraenoyl-CoA + 0.0067 (7Z,10Z,13Z,16Z,19Z)-docosapentaenoyl-CoA + 0.0005 (8Z,11Z)-eicosadienoyl-CoA + 0.0163 (8Z,11Z,14Z,17Z)-eicosatetraenoyl-CoA + 0.0005 (9E)-octadecenoyl-CoA + 0.0005 (9E)-tetradecenoyl-CoA + 0.0005 (9Z,12Z,15Z,18Z)-tetracosatetraenoyl-CoA + 0.0005 (9Z,12Z,15Z,18Z,21Z)-tetracosapentaenoyl-CoA + 0.0005 10,13,16,19-docosatetraenoyl-CoA + 0.0005 10,13,16-docosatrienoyl-CoA + 0.0005 12,15,18,21-tetracosatetraenoyl-CoA + 0.0005 13,16,19-docosatrienoyl-CoA + 0.0005 5-tetradecenoyl-CoA + 0.0327 7-hexadecenoyl-CoA + 0.0005 9-eicosenoyl-CoA + 0.0005 9-heptadecenoyl-CoA + 0.2125 arachidonyl-CoA + 0.0285 cis-vaccenoyl-CoA + 0.0411 dihomo-gamma-linolenoyl-CoA + 0.0005 docosanoyl-CoA + 0.0005 eicosanoyl-CoA + 0.0011 gamma-linolenoyl-CoA + 0.0005 heneicosanoyl-CoA + 0.0005 heptadecanoyl-CoA + 0.0005 hexacosanoyl-CoA + 0.0005 hexacosenoyl-CoA + 0.0005 lauroyl-CoA + 0.0166 linolenoyl-CoA + 0.1312 linoleoyl-CoA + 0.0319 myristoyl-CoA + 0.0005 nonadecanoyl-CoA + 0.0619 oleoyl-CoA + 0.0005 palmitoleoyl-CoA + 0.1243 palmitoyl-CoA + 0.0005 pentadecanoyl-CoA + 0.1983 stearoyl-CoA + 0.0005 tetracosanoyl-CoA + 0.0005 tricosanoyl-CoA + 0.0005 tridecanoyl-CoA → acyl-CoA-LD-PE pool (liver tissue)  (cytosol)
   Evidence: PMID 16137926

42. MAR00550
   0.0005 (10Z)-heptadecenoyl-CoA + 0.0005 (11Z)-docosenoyl-CoA + 0.0005 (11Z)-eicosenoyl-CoA + 0.0005 (11Z,14Z)-eicosadienoyl-CoA + 0.0005 (11Z,14Z,17Z)-eicosatrienoyl-CoA + 0.0005 (13Z)-docosenoyl-CoA + 0.0005 (13Z)-eicosenoyl-CoA + 0.0005 (13Z)-octadecenoyl-CoA + 0.0005 (13Z,16Z)-docosadienoyl-CoA + 0.0005 (15Z)-tetracosenoyl-CoA + 0.0055 (4Z,7Z,10Z,13Z,16Z)-docosapentaenoyl-CoA + 0.0931 (4Z,7Z,10Z,13Z,16Z,19Z)-docosahexaenoyl-CoA + 0.0005 (5Z,8Z,11Z)-eicosatrienoyl-CoA + 0.0286 (5Z,8Z,11Z,14Z,17Z)-eicosapentaenoyl-CoA + 0.0005 (6Z,9Z)-octadecadienoyl-CoA + 0.0025 (6Z,9Z,12Z,15Z)-octadecatetraenoyl-CoA + 0.0005 (6Z,9Z,12Z,15Z,18Z)-tetracosapentaenoyl-CoA + 0.0005 (6Z,9Z,12Z,15Z,18Z,21Z)-tetracosahexaenoyl-CoA + 0.0005 (7Z)-octadecenoyl-CoA + 0.0005 (7Z)-tetradecenoyl-CoA + 0.0043 (7Z,10Z,13Z,16Z)-docosatetraenoyl-CoA + 0.0329 (7Z,10Z,13Z,16Z,19Z)-docosapentaenoyl-CoA + 0.0005 (8Z,11Z)-eicosadienoyl-CoA + 0.0174 (8Z,11Z,14Z,17Z)-eicosatetraenoyl-CoA + 0.0005 (9E)-octadecenoyl-CoA + 0.0005 (9E)-tetradecenoyl-CoA + 0.0005 (9Z,12Z,15Z,18Z)-tetracosatetraenoyl-CoA + 0.0005 (9Z,12Z,15Z,18Z,21Z)-tetracosapentaenoyl-CoA + 0.0005 10,13,16,19-docosatetraenoyl-CoA + 0.0005 10,13,16-docosatrienoyl-CoA + 0.0005 12,15,18,21-tetracosatetraenoyl-CoA + 0.0005 13,16,19-docosatrienoyl-CoA + 0.0005 5-tetradecenoyl-CoA + 0.0058 7-hexadecenoyl-CoA + 0.0005 9-eicosenoyl-CoA + 0.0005 9-heptadecenoyl-CoA + 0.2005 arachidonyl-CoA + 0.0131 cis-vaccenoyl-CoA + 0.0089 dihomo-gamma-linolenoyl-CoA + 0.0005 docosanoyl-CoA + 0.0005 eicosanoyl-CoA + 0.0011 gamma-linolenoyl-CoA + 0.0005 heneicosanoyl-CoA + 0.0005 heptadecanoyl-CoA + 0.0005 hexacosanoyl-CoA + 0.0005 hexacosenoyl-CoA + 0.0005 lauroyl-CoA + 0.0035 linolenoyl-CoA + 0.0177 linoleoyl-CoA + 0.0055 myristoyl-CoA + 0.0005 nonadecanoyl-CoA + 0.0323 oleoyl-CoA + 0.0005 palmitoleoyl-CoA + 0.0337 palmitoyl-CoA + 0.0005 pentadecanoyl-CoA + 0.4731 stearoyl-CoA + 0.0005 tetracosanoyl-CoA + 0.0005 tricosanoyl-CoA + 0.0005 tridecanoyl-CoA → acyl-CoA-LD-PS pool (liver tissue)  (cytosol)
   Evidence: PMID 16137927

43. MAR00551
   0.0005 (10Z)-heptadecenoyl-CoA + 0.0005 (11Z)-docosenoyl-CoA + 0.0005 (11Z)-eicosenoyl-CoA + 0.0005 (11Z,14Z)-eicosadienoyl-CoA + 0.0005 (11Z,14Z,17Z)-eicosatrienoyl-CoA + 0.0005 (13Z)-docosenoyl-CoA + 0.0005 (13Z)-eicosenoyl-CoA + 0.0005 (13Z)-octadecenoyl-CoA + 0.0005 (13Z,16Z)-docosadienoyl-CoA + 0.0005 (15Z)-tetracosenoyl-CoA + 0.0124 (4Z,7Z,10Z,13Z,16Z)-docosapentaenoyl-CoA + 0.0269 (4Z,7Z,10Z,13Z,16Z,19Z)-docosahexaenoyl-CoA + 0.0005 (5Z,8Z,11Z)-eicosatrienoyl-CoA + 0.0043 (5Z,8Z,11Z,14Z,17Z)-eicosapentaenoyl-CoA + 0.0005 (6Z,9Z)-octadecadienoyl-CoA + 0.0027 (6Z,9Z,12Z,15Z)-octadecatetraenoyl-CoA + 0.0005 (6Z,9Z,12Z,15Z,18Z)-tetracosapentaenoyl-CoA + 0.0005 (6Z,9Z,12Z,15Z,18Z,21Z)-tetracosahexaenoyl-CoA + 0.0005 (7Z)-octadecenoyl-CoA + 0.0005 (7Z)-tetradecenoyl-CoA + 0.0031 (7Z,10Z,13Z,16Z)-docosatetraenoyl-CoA + 0.0101 (7Z,10Z,13Z,16Z,19Z)-docosapentaenoyl-CoA + 0.0005 (8Z,11Z)-eicosadienoyl-CoA + 0.0179 (8Z,11Z,14Z,17Z)-eicosatetraenoyl-CoA + 0.0005 (9E)-octadecenoyl-CoA + 0.0005 (9E)-tetradecenoyl-CoA + 0.0005 (9Z,12Z,15Z,18Z)-tetracosatetraenoyl-CoA + 0.0005 (9Z,12Z,15Z,18Z,21Z)-tetracosapentaenoyl-CoA + 0.0005 10,13,16,19-docosatetraenoyl-CoA + 0.0005 10,13,16-docosatrienoyl-CoA + 0.0005 12,15,18,21-tetracosatetraenoyl-CoA + 0.0005 13,16,19-docosatrienoyl-CoA + 0.0005 5-tetradecenoyl-CoA + 0.0053 7-hexadecenoyl-CoA + 0.0005 9-eicosenoyl-CoA + 0.0005 9-heptadecenoyl-CoA + 0.2118 arachidonyl-CoA + 0.0266 cis-vaccenoyl-CoA + 0.0228 dihomo-gamma-linolenoyl-CoA + 0.0005 docosanoyl-CoA + 0.0005 eicosanoyl-CoA + 0.0012 gamma-linolenoyl-CoA + 0.0005 heneicosanoyl-CoA + 0.0005 heptadecanoyl-CoA + 0.0005 hexacosanoyl-CoA + 0.0005 hexacosenoyl-CoA + 0.0005 lauroyl-CoA + 0.0019 linolenoyl-CoA + 0.0678 linoleoyl-CoA + 0.0056 myristoyl-CoA + 0.0005 nonadecanoyl-CoA + 0.136 oleoyl-CoA + 0.0005 palmitoleoyl-CoA + 0.0678 palmitoyl-CoA + 0.0005 pentadecanoyl-CoA + 0.3553 stearoyl-CoA + 0.0005 tetracosanoyl-CoA + 0.0005 tricosanoyl-CoA + 0.0005 tridecanoyl-CoA → acyl-CoA-LD-PI pool (liver tissue)  (cytosol)
   Evidence: PMID 16137928

44. MAR00552
   0.002 (10Z)-heptadecenoyl-CoA + 0.002 (11Z)-docosenoyl-CoA + 0.002 (11Z)-eicosenoyl-CoA + 0.002 (11Z,14Z)-eicosadienoyl-CoA + 0.002 (11Z,14Z,17Z)-eicosatrienoyl-CoA + 0.002 (13Z)-docosenoyl-CoA + 0.002 (13Z)-eicosenoyl-CoA + 0.002 (13Z)-octadecenoyl-CoA + 0.002 (13Z,16Z)-docosadienoyl-CoA + 0.002 (15Z)-tetracosenoyl-CoA + 0.002 (4Z,7Z,10Z,13Z,16Z)-docosapentaenoyl-CoA + 0.003 (4Z,7Z,10Z,13Z,16Z,19Z)-docosahexaenoyl-CoA + 0.002 (5Z,8Z,11Z)-eicosatrienoyl-CoA + 0.0068 (5Z,8Z,11Z,14Z,17Z)-eicosapentaenoyl-CoA + 0.002 (6Z,9Z)-octadecadienoyl-CoA + 0.002 (6Z,9Z,12Z,15Z)-octadecatetraenoyl-CoA + 0.002 (6Z,9Z,12Z,15Z,18Z)-tetracosapentaenoyl-CoA + 0.002 (6Z,9Z,12Z,15Z,18Z,21Z)-tetracosahexaenoyl-CoA + 0.002 (7Z)-octadecenoyl-CoA + 0.002 (7Z)-tetradecenoyl-CoA + 0.002 (7Z,10Z,13Z,16Z)-docosatetraenoyl-CoA + 0.002 (7Z,10Z,13Z,16Z,19Z)-docosapentaenoyl-CoA + 0.002 (8Z,11Z)-eicosadienoyl-CoA + 0.002 (8Z,11Z,14Z,17Z)-eicosatetraenoyl-CoA + 0.002 (9E)-octadecenoyl-CoA + 0.002 (9E)-tetradecenoyl-CoA + 0.002 (9Z,12Z,15Z,18Z)-tetracosatetraenoyl-CoA + 0.002 (9Z,12Z,15Z,18Z,21Z)-tetracosapentaenoyl-CoA + 0.002 10,13,16,19-docosatetraenoyl-CoA + 0.002 10,13,16-docosatrienoyl-CoA + 0.002 12,15,18,21-tetracosatetraenoyl-CoA + 0.002 13,16,19-docosatrienoyl-CoA + 0.002 5-tetradecenoyl-CoA + 0.0358 7-hexadecenoyl-CoA + 0.002 9-eicosenoyl-CoA + 0.002 9-heptadecenoyl-CoA + 0.0136 arachidonyl-CoA + 0.0453 cis-vaccenoyl-CoA + 0.002 dihomo-gamma-linolenoyl-CoA + 0.002 docosanoyl-CoA + 0.002 eicosanoyl-CoA + 0.002 gamma-linolenoyl-CoA + 0.002 heneicosanoyl-CoA + 0.002 heptadecanoyl-CoA + 0.002 hexacosanoyl-CoA + 0.002 hexacosenoyl-CoA + 0.002 lauroyl-CoA + 0.0075 linolenoyl-CoA + 0.025 linoleoyl-CoA + 0.011 myristoyl-CoA + 0.002 nonadecanoyl-CoA + 0.061 oleoyl-CoA + 0.002 palmitoleoyl-CoA + 0.557 palmitoyl-CoA + 0.002 pentadecanoyl-CoA + 0.138 stearoyl-CoA + 0.002 tetracosanoyl-CoA + 0.002 tricosanoyl-CoA + 0.002 tridecanoyl-CoA → acyl-CoA-LD-SM pool (liver tissue)  (cytosol)
   Evidence: PMID 16137929

45. MAR00553
   0.0001 (10Z)-heptadecenoyl-CoA + 0.0001 (11Z)-docosenoyl-CoA + 0.0001 (11Z)-eicosenoyl-CoA + 0.0001 (11Z,14Z)-eicosadienoyl-CoA + 0.0001 (11Z,14Z,17Z)-eicosatrienoyl-CoA + 0.0001 (13Z)-docosenoyl-CoA + 0.0001 (13Z)-eicosenoyl-CoA + 0.0001 (13Z)-octadecenoyl-CoA + 0.0001 (13Z,16Z)-docosadienoyl-CoA + 0.0001 (15Z)-tetracosenoyl-CoA + 0.0016 (4Z,7Z,10Z,13Z,16Z)-docosapentaenoyl-CoA + 0.0081 (4Z,7Z,10Z,13Z,16Z,19Z)-docosahexaenoyl-CoA + 0.0001 (5Z,8Z,11Z)-eicosatrienoyl-CoA + 0.0003 (5Z,8Z,11Z,14Z,17Z)-eicosapentaenoyl-CoA + 0.0001 (6Z,9Z)-octadecadienoyl-CoA + 0.0025 (6Z,9Z,12Z,15Z)-octadecatetraenoyl-CoA + 0.0001 (6Z,9Z,12Z,15Z,18Z)-tetracosapentaenoyl-CoA + 0.0001 (6Z,9Z,12Z,15Z,18Z,21Z)-tetracosahexaenoyl-CoA + 0.0001 (7Z)-octadecenoyl-CoA + 0.0001 (7Z)-tetradecenoyl-CoA + 0.0032 (7Z,10Z,13Z,16Z)-docosatetraenoyl-CoA + 0.0018 (7Z,10Z,13Z,16Z,19Z)-docosapentaenoyl-CoA + 0.0001 (8Z,11Z)-eicosadienoyl-CoA + 0.0001 (8Z,11Z,14Z,17Z)-eicosatetraenoyl-CoA + 0.0001 (9E)-octadecenoyl-CoA + 0.0001 (9E)-tetradecenoyl-CoA + 0.0001 (9Z,12Z,15Z,18Z)-tetracosatetraenoyl-CoA + 0.0001 (9Z,12Z,15Z,18Z,21Z)-tetracosapentaenoyl-CoA + 0.0001 10,13,16,19-docosatetraenoyl-CoA + 0.0001 10,13,16-docosatrienoyl-CoA + 0.0001 12,15,18,21-tetracosatetraenoyl-CoA + 0.0001 13,16,19-docosatrienoyl-CoA + 0.0001 5-tetradecenoyl-CoA + 0.0229 7-hexadecenoyl-CoA + 0.0001 9-eicosenoyl-CoA + 0.0001 9-heptadecenoyl-CoA + 0.0521 arachidonyl-CoA + 0.0217 cis-vaccenoyl-CoA + 0.0023 dihomo-gamma-linolenoyl-CoA + 0.0001 docosanoyl-CoA + 0.0001 eicosanoyl-CoA + 0.003 gamma-linolenoyl-CoA + 0.0001 heneicosanoyl-CoA + 0.0001 heptadecanoyl-CoA + 0.0001 hexacosanoyl-CoA + 0.0001 hexacosenoyl-CoA + 0.0001 lauroyl-CoA + 0.0119 linolenoyl-CoA + 0.281 linoleoyl-CoA + 0.0024 myristoyl-CoA + 0.0001 nonadecanoyl-CoA + 0.4226 oleoyl-CoA + 0.0001 palmitoleoyl-CoA + 0.12 palmitoyl-CoA + 0.0001 pentadecanoyl-CoA + 0.0384 stearoyl-CoA + 0.0001 tetracosanoyl-CoA + 0.0001 tricosanoyl-CoA + 0.0001 tridecanoyl-CoA → acyl-CoA-bile-PC pool  (cytosol)
   Evidence: PMID 3111757

46. cholesterol-ester pool formation and breakdown
   cholesterol-ester pool ⇌ 0.0004 cholesterol-ester-10,13,16,19-docosa + 0.0004 cholesterol-ester-10,13,16-docosa + 0.0004 cholesterol-ester-10-hepta + 0.0004 cholesterol-ester-11,14,17-eico + 0.0004 cholesterol-ester-11,14-eicosa + 0.0004 cholesterol-ester-11-docose + 0.0004 cholesterol-ester-11-eico + 0.0004 cholesterol-ester-12,15,18,21-tetracosa + 0.0004 cholesterol-ester-13,16,19-doco + 0.0004 cholesterol-ester-13,16-docosa + 0.0004 cholesterol-ester-13-docose + 0.0004 cholesterol-ester-13-eicose + 0.0004 cholesterol-ester-13-octade + 0.0004 cholesterol-ester-15-tetra + 0.0278 cholesterol-ester-4,7,10,13,16,19-doco + 0.0038 cholesterol-ester-4,7,10,13,16-docosa + 0.0116 cholesterol-ester-5,8,11,14,17-eico + 0.0004 cholesterol-ester-5,8,11-eico + 0.0004 cholesterol-ester-5-tetra + 0.0004 cholesterol-ester-6,9,12,15,18,21-tetra + 0.0004 cholesterol-ester-6,9,12,15,18-tetraco + 0.0025 cholesterol-ester-6,9,12,15-octa + 0.0004 cholesterol-ester-6,9-octa + 0.0059 cholesterol-ester-7,10,13,16,19-docosa + 0.0014 cholesterol-ester-7,10,13,16-docosa + 0.0004 cholesterol-ester-7-hexa + 0.0004 cholesterol-ester-7-octade + 0.0004 cholesterol-ester-7-tetrade + 0.0115 cholesterol-ester-8,11,14,17-eico + 0.0004 cholesterol-ester-8,11-eico + 0.0004 cholesterol-ester-9,12,15,18,21-tetra + 0.0004 cholesterol-ester-9,12,15,18-tetraco + 0.0004 cholesterol-ester-9-eicose + 0.0004 cholesterol-ester-9-heptade + 0.0004 cholesterol-ester-9-octa + 0.0004 cholesterol-ester-9-tetrade + 0.1083 cholesterol-ester-arach + 0.025 cholesterol-ester-cis-vac + 0.0215 cholesterol-ester-dihomo-gamma + 0.0004 cholesterol-ester-docosa + 0.0004 cholesterol-ester-eico + 0.0029 cholesterol-ester-gamma-lin + 0.0004 cholesterol-ester-heneico + 0.0004 cholesterol-ester-hepta + 0.0004 cholesterol-ester-hexacosa + 0.0004 cholesterol-ester-hexecose + 0.0004 cholesterol-ester-laur + 0.1915 cholesterol-ester-lin + 0.0084 cholesterol-ester-linolen + 0.0133 cholesterol-ester-myrist + 0.0004 cholesterol-ester-nanode + 0.1545 cholesterol-ester-ol + 0.222 cholesterol-ester-palm + 0.0219 cholesterol-ester-palmn + 0.0004 cholesterol-ester-penta + 0.1498 cholesterol-ester-stea + 0.0004 cholesterol-ester-tetraco + 0.0004 cholesterol-ester-trico + 0.0004 cholesterol-ester-tridec  (endoplasmic reticulum)